MapMan bin: Chromatin organisation > nucleosome remodeling > SWI/SNF chromatin remodeling complexes > BAF-type modules > component BRIP
Species: Physcomitrium patens
Database: MapMan bin assignment (MapMan store resource 542)
Identifier: 12.4.1.2.4
Parent bin: Chromatin organisation > nucleosome remodeling > SWI/SNF chromatin remodeling complexes > BAF-type modules

Genes assigned to this bin (2):
- pp3c11_2710v3.1
- pp3c7_21240v3.1
